Urate degradation in Pandoraea communis

Class: Purine metabolism. Proteins placed by automatic annotation (unreviewed entries).

Sub-pathway: (S)-allantoin from urate
Step 3 of 3: 2-oxo-4-hydroxy-4-carboxy-5-ureidoimidazoline decarboxylase (EC 4.1.1.97). Genes: uao (PCO31111_03395, A0A5E4WQK7)
  5-hydroxy-2-oxo-4-ureido-2,5-dihydro-1H-imidazole-5-carboxylate + H(+) = (S)-allantoin + CO2 [RHEA:26301]
